Cell cycle organisation > cytokinesis > phragmoplast microtubule organization > Kinesin-12-regulating protein kinase (TIO)
Trifolium pratense, MapMan bin assignment (PLAZA 5.0)

Identifier: 13.4.3.2
Parent bin: Cell cycle organisation > cytokinesis > phragmoplast microtubule organization

Genes assigned to this bin (1):
- TPR.G19134
